# Deinococcus proteolyticus MRP

Carbohydrate-active enzymes of this genome, by CAZy family (locus or protein name [GenBank protein]).
Taxonomy ID: 693977
Lineage: cellular organisms; Bacteria; Thermotogati; Deinococcota; Deinococci; Deinococcales; Deinococcaceae; Deinococcus; Deinococcus proteolyticus
Glycoside Hydrolases (GH) in 12 proteins; GlycosylTransferases (GT) in 21 proteins; Carbohydrate Esterases (CE) in 3 proteins; Carbohydrate-Binding Modules (CBM) in 7 proteins

GH1
  Deipr_1132 [ADY26284.1]
  Deipr_2087 [ADY27218.1]
GH3
  Deipr_2282 [ADY27408.1]
GH13
  Deipr_0438 [ADY25608.1]
  Deipr_2624 [ADY27736.1]
GH23
  Deipr_2089 [ADY27220.1]
  Deipr_2321 [ADY27446.1]
  Deipr_2334 [ADY27459.1]
GH32
  Deipr_0946 [ADY26102.1]
GH77
  Deipr_0830 [ADY25986.1]
GT2
  Deipr_0153 [ADY25326.1]
  Deipr_1738 [ADY26871.1]
  Deipr_1741 [ADY26874.1]
  Deipr_2226 [ADY27353.1]
  Deipr_0178 [ADY25351.1]
GT4
  Deipr_0038 [ADY25217.1]
  Deipr_0963 [ADY26119.1]
  Deipr_2056 [ADY27187.1]
  Deipr_2061 [ADY27192.1]
  Deipr_2576 [ADY27690.1]
  Deipr_2227 [ADY27354.1]
  Deipr_2578 [ADY27692.1]
  Deipr_2579 [ADY27693.1]
GT5
  Deipr_2023 [ADY27154.1]
GT26
  Deipr_0249 [ADY25422.1]
GT28
  Deipr_1786 [ADY26918.1]
  Deipr_0545 [ADY25707.1]
GT35
  Deipr_0864 [ADY26020.1]
GT51
  Deipr_0849 [ADY26005.1]
  Deipr_1172 [ADY26324.1]
GT119
  Deipr_1230 [ADY26380.1]
CE4
  Deipr_0546 [ADY25708.1]
CE9
  Deipr_2097 [ADY27227.1]
CE14
  Deipr_0822 [ADY25978.1]
CBM48+GH13
  Deipr_0622 [ADY25783.1]
CBM50
  Deipr_1164 [ADY26316.1]
  Deipr_0804 [ADY25960.1]
  Deipr_1671 [ADY26805.1]
CBM50+CBM50
  Deipr_0723 [ADY25883.1]
CBM50+CBM50+CBM50
  Deipr_1240 [ADY26390.1]
CBMnc+GH13
  Deipr_0900 [ADY26056.1]